A KEGG organism pathway
Organism: Campylobacter rectus (Prokaryotes > Bacteria > Campylobacterota > Campylobacter)
Derived from the reference map by orthology, which does not show that the pathway is active here.

[Reactions]
* UDP-N-acetyl-alpha-D-glucosamine => UDP-N-acetyl-3-(1-carboxyvinyl)-D-glucosamine. Phosphoenolpyruvate + UDP-N-acetyl-alpha-D-glucosamine <=> UDP-N-acetyl-3-(1-carboxyvinyl)-D-glucosamine + Orthophosphate (R00660, EC 2.5.1.7). Catalysed by UDP-N-acetylglucosamine 1-carboxyvinyltransferase: murA (CRECT_1124).
* UDP-N-acetyl-3-(1-carboxyvinyl)-D-glucosamine => UDP-N-acetylmuramate. UDP-N-acetylmuramate + NAD+ <=> UDP-N-acetyl-3-(1-carboxyvinyl)-D-glucosamine + NADH + H+ (R03191, EC 1.3.1.98). Catalysed by UDP-N-acetylmuramate dehydrogenase: murB (CRECT_0182).
* UDP-N-acetylmuramate => UDP-N-acetylmuramoyl-L-alanine. ATP + UDP-N-acetylmuramate + L-Alanine <=> ADP + Orthophosphate + UDP-N-acetylmuramoyl-L-alanine (R03193, EC 6.3.2.8). Catalysed by UDP-N-acetylmuramate--alanine ligase: murC (CRECT_1948).
* UDP-N-acetylmuramoyl-L-alanine => UDP-N-acetylmuramoyl-L-alanyl-D-glutamate. ATP + UDP-N-acetylmuramoyl-L-alanine + D-Glutamate <=> ADP + Orthophosphate + UDP-N-acetylmuramoyl-L-alanyl-D-glutamate (R02783, EC 6.3.2.9). Catalysed by UDP-N-acetylmuramoylalanine--D-glutamate ligase: murD (CRECT_1952).
* UDP-N-acetylmuramoyl-L-alanyl-gamma-D-glutamyl-L-lysine + D-Alanyl-D-alanine => UDPMurNAc(oyl-L-Ala-D-gamma-Glu-L-Lys-D-Ala-D-Ala). ATP + UDP-N-acetylmuramoyl-L-alanyl-gamma-D-glutamyl-L-lysine + D-Alanyl-D-alanine <=> ADP + Orthophosphate + UDPMurNAc(oyl-L-Ala-D-gamma-Glu-L-Lys-D-Ala-D-Ala) (R04573, EC 6.3.2.10). Catalysed by UDP-N-acetylmuramoyl-tripeptide--D-alanyl-D-alanine ligase: murF (CRECT_1182).
* UDPMurNAc(oyl-L-Ala-D-gamma-Glu-L-Lys-D-Ala-D-Ala) + di-trans,poly-cis-Undecaprenyl phosphate => MurAc(oyl-L-Ala-D-gamma-Glu-L-Lys-D-Ala-D-Ala)-diphospho-undecaprenol. UDPMurNAc(oyl-L-Ala-D-gamma-Glu-L-Lys-D-Ala-D-Ala) + di-trans,poly-cis-Undecaprenyl phosphate <=> UMP + MurAc(oyl-L-Ala-D-gamma-Glu-L-Lys-D-Ala-D-Ala)-diphospho-undecaprenol (R05629, EC 2.7.8.13). Catalysed by phospho-N-acetylmuramoyl-pentapeptide-transferase: mraY (CRECT_1950).
* MurAc(oyl-L-Ala-D-gamma-Glu-L-Lys-D-Ala-D-Ala)-diphospho-undecaprenol => Undecaprenyl-diphospho-N-acetylmuramoyl-(N-acetylglucosamine)-L-alanyl-gamma-D-glutamyl-L-lysyl-D-alanyl-D-alanine. MurAc(oyl-L-Ala-D-gamma-Glu-L-Lys-D-Ala-D-Ala)-diphospho-undecaprenol + UDP-N-acetyl-alpha-D-glucosamine <=> Undecaprenyl-diphospho-N-acetylmuramoyl-(N-acetylglucosamine)-L-alanyl-gamma-D-glutamyl-L-lysyl-D-alanyl-D-alanine + UDP (R05662, EC 2.4.1.227). Catalysed by UDP-N-acetylglucosamine--N-acetylmuramyl-(pentapeptide) pyrophosphoryl-undecaprenol N-acetylglucosamine transferase: murG (CRECT_1179).
* UDP-N-acetylmuramoyl-L-alanyl-D-glutamate => UDP-N-acetylmuramoyl-L-alanyl-gamma-D-glutamyl-meso-2,6-diaminopimelate. ATP + UDP-N-acetylmuramoyl-L-alanyl-D-glutamate + meso-2,6-Diaminoheptanedioate <=> ADP + Orthophosphate + UDP-N-acetylmuramoyl-L-alanyl-gamma-D-glutamyl-meso-2,6-diaminopimelate (R02788, EC 6.3.2.13). Catalysed by UDP-N-acetylmuramoyl-L-alanyl-D-glutamate--2,6-diaminopimelate ligase: murE (CRECT_0107).
* UDP-N-acetylmuramoyl-L-alanyl-gamma-D-glutamyl-meso-2,6-diaminopimelate + D-Alanyl-D-alanine => UDP-N-acetylmuramoyl-L-alanyl-D-glutamyl-6-carboxy-L-lysyl-D-alanyl-D-alanine. ATP + UDP-N-acetylmuramoyl-L-alanyl-gamma-D-glutamyl-meso-2,6-diaminopimelate + D-Alanyl-D-alanine <=> ADP + Orthophosphate + UDP-N-acetylmuramoyl-L-alanyl-D-glutamyl-6-carboxy-L-lysyl-D-alanyl-D-alanine (R04617, EC 6.3.2.10). Catalysed by UDP-N-acetylmuramoyl-tripeptide--D-alanyl-D-alanine ligase: murF.
* UDP-N-acetylmuramoyl-L-alanyl-D-glutamyl-6-carboxy-L-lysyl-D-alanyl-D-alanine + di-trans,poly-cis-Undecaprenyl phosphate => Undecaprenyl-diphospho-N-acetylmuramoyl-L-alanyl-D-glutamyl-meso-2,6-diaminopimeloyl-D-alanyl-D-alanine. UDP-N-acetylmuramoyl-L-alanyl-D-glutamyl-6-carboxy-L-lysyl-D-alanyl-D-alanine + di-trans,poly-cis-Undecaprenyl phosphate <=> UMP + Undecaprenyl-diphospho-N-acetylmuramoyl-L-alanyl-D-glutamyl-meso-2,6-diaminopimeloyl-D-alanyl-D-alanine (R05630, EC 2.7.8.13). Catalysed by phospho-N-acetylmuramoyl-pentapeptide-transferase: mraY.
* Undecaprenyl-diphospho-N-acetylmuramoyl-L-alanyl-D-glutamyl-meso-2,6-diaminopimeloyl-D-alanyl-D-alanine => Undecaprenyl-diphospho-N-acetylmuramoyl-(N-acetylglucosamine)-L-alanyl-D-glutamyl-meso-2,6-diaminopimeloyl-D-alanyl-D-alanine. Undecaprenyl-diphospho-N-acetylmuramoyl-L-alanyl-D-glutamyl-meso-2,6-diaminopimeloyl-D-alanyl-D-alanine + UDP-N-acetyl-alpha-D-glucosamine <=> Undecaprenyl-diphospho-N-acetylmuramoyl-(N-acetylglucosamine)-L-alanyl-D-glutamyl-meso-2,6-diaminopimeloyl-D-alanyl-D-alanine + UDP (R05032, EC 2.4.1.227). Catalysed by UDP-N-acetylglucosamine--N-acetylmuramyl-(pentapeptide) pyrophosphoryl-undecaprenol N-acetylglucosamine transferase: murG.
* UDP-N-acetyl-3-(1-carboxyvinyl)-D-glucosamine => UDP-N-acetylmuramate. UDP-N-acetylmuramate + NADP+ <=> UDP-N-acetyl-3-(1-carboxyvinyl)-D-glucosamine + NADPH + H+ (R03192, EC 1.3.1.98). Catalysed by UDP-N-acetylmuramate dehydrogenase: murB.
* D-Alanine <=> D-Alanyl-D-alanine. ATP + 2 D-Alanine <=> ADP + Orthophosphate + D-Alanyl-D-alanine (R01150, EC 6.3.2.4). Catalysed by D-alanine-D-alanine ligase: ddlA (CRECT_1185).
* trans,trans-Farnesyl diphosphate => di-trans,poly-cis-Undecaprenyl diphosphate. trans,trans-Farnesyl diphosphate + 8 Isopentenyl diphosphate <=> di-trans,poly-cis-Undecaprenyl diphosphate + 8 Diphosphate (R06447, EC 2.5.1.31). Catalysed by undecaprenyl diphosphate synthase: ispU (CRECT_0835).
* di-trans,poly-cis-Undecaprenyl diphosphate => di-trans,poly-cis-Undecaprenyl phosphate. di-trans,poly-cis-Undecaprenyl diphosphate + H2O <=> di-trans,poly-cis-Undecaprenyl phosphate + Orthophosphate (R05627, EC 3.6.1.27). Catalysed by undecaprenyl-diphosphatase: bacA (CRECT_0122).

[Other genes on the map]
* pbpA (CRECT_1488): penicillin-binding protein 1A [K05366; EC 2.4.99.28, 3.4.16.4]
* pbpB (CRECT_1230): penicillin-binding protein 1C [K05367; EC 2.4.99.28]
* ftsW (CRECT_1180): cell division protein, FtsW/RodA/SpoVE family [K03588; EC 2.4.99.28]
* rodA (CRECT_1609): rod shape-determining protein [K05837; EC 2.4.99.28]
* mrdA (CRECT_1578): penicillin-binding protein 2 [K05515; EC 3.4.16.4]
* ftsI (CRECT_0735): cell division protein FtsI / penicillin-binding protein [K03587; EC 3.4.16.4]

The pathway described above: Peptidoglycan biosynthesis - Campylobacter rectus
KEGG pathway crx00550
Class: Metabolism > Glycan biosynthesis and metabolism
